# Alanine, aspartate and glutamate metabolism - Paludibaculum fermentans
KEGG pathway pfer00250
Organism: Paludibaculum fermentans (Prokaryotes > Bacteria > Acidobacteriota > Paludibaculum)
Projected from a reference pathway through KEGG orthologs, so not all of it need apply to this organism.
Class: Metabolism > Amino acid metabolism

[Reactions]
- 4-Aminobutanoate <=> Succinate semialdehyde. 4-Aminobutanoate + 2-Oxoglutarate <=> Succinate semialdehyde + L-Glutamate (R01648, EC 2.6.1.19). Catalysed by 4-aminobutyrate aminotransferase: IRI77_32675; 4-aminobutyrate aminotransferase / (S)-3-amino-2-methylpropionate transaminase / 5-aminovalerate transaminase: IRI77_24570, IRI77_31740.
- L-Glutamate <=> Ammonia + 2-Oxoglutarate. L-Glutamate + NAD+ + H2O <=> 2-Oxoglutarate + Ammonia + NADH + H+ (R00243, EC 1.4.1.3). Catalysed by glutamate dehydrogenase (NAD(P)+): IRI77_02330.
- L-Glutamate <=> Ammonia + 2-Oxoglutarate. L-Glutamate + NADP+ + H2O <=> 2-Oxoglutarate + Ammonia + NADPH + H+ (R00248, EC 1.4.1.13, 1.4.1.3). Catalysed by glutamate dehydrogenase (NAD(P)+): IRI77_02330; glutamate synthase (NADPH) small chain: gltA (IRI77_02375), IRI77_20540.
- L-Glutamine + 2-Oxoglutarate => L-Glutamate. 2 L-Glutamate + NADP+ <=> L-Glutamine + 2-Oxoglutarate + NADPH + H+ (R00114, EC 1.4.1.13). Catalysed by glutamate synthase (NADPH) small chain: gltA, IRI77_20540.
- L-Glutamate => L-Glutamine. ATP + L-Glutamate + Ammonia <=> ADP + Orthophosphate + L-Glutamine (R00253, EC 6.3.1.2). Catalysed by glutamine synthetase: glnA (IRI77_29090), IRI77_29095.
- L-Glutamine => Ammonia + L-Glutamate. L-Glutamine + H2O <=> L-Glutamate + Ammonia (R00256, EC 3.5.1.2, 6.3.5.5). Catalysed by carbamoyl-phosphate synthase large subunit: carB (IRI77_10240); carbamoyl-phosphate synthase small subunit: carA (IRI77_10235); phosphoribosylformylglycinamidine synthase subunit PurQ / glutaminase: purQ (IRI77_27320).
- L-Glutamine => Carbamoyl phosphate. 2 ATP + L-Glutamine + HCO3- + H2O <=> 2 ADP + Orthophosphate + L-Glutamate + Carbamoyl phosphate (R00575, EC 6.3.5.5). Catalysed by carbamoyl-phosphate synthase large subunit: carB; carbamoyl-phosphate synthase small subunit: carA.
- 2-Oxoglutaramate => 2-Oxoglutarate. 2-Oxoglutaramate + H2O <=> 2-Oxoglutarate + Ammonia (R00269, EC 3.5.1.3). Catalysed by omega-amidase: IRI77_23060.
- L-Glutamine => D-Glucosamine 6-phosphate. L-Glutamine + D-Fructose 6-phosphate <=> L-Glutamate + D-Glucosamine 6-phosphate (R00768, EC 2.6.1.16). Catalysed by glutamine---fructose-6-phosphate transaminase (isomerizing): glmS (IRI77_17325), IRI77_20245.
- L-Glutamine => 5-Phosphoribosylamine. 5-Phosphoribosylamine + Diphosphate + L-Glutamate <=> L-Glutamine + 5-Phospho-alpha-D-ribose 1-diphosphate + H2O (R01072, EC 2.4.2.14). Catalysed by amidophosphoribosyltransferase: IRI77_27310.
- (S)-1-Pyrroline-5-carboxylate <=> L-Glutamate. (S)-1-Pyrroline-5-carboxylate + NAD+ + 2 H2O <=> L-Glutamate + NADH + H+ (R00707, EC 1.2.1.88). Catalysed by 1-pyrroline-5-carboxylate dehydrogenase: pruA (IRI77_23035).
- (S)-1-Pyrroline-5-carboxylate <=> L-Glutamate. (S)-1-Pyrroline-5-carboxylate + NADP+ + 2 H2O <=> L-Glutamate + NADPH + H+ (R00708, EC 1.2.1.88). Catalysed by 1-pyrroline-5-carboxylate dehydrogenase: pruA.
- L-Alanine <=> Pyruvate. L-Alanine + 2-Oxoglutarate <=> Pyruvate + L-Glutamate (R00258, EC 2.6.1.2). Catalysed by alanine-synthesizing transaminase: IRI77_32015.
- Pyruvate => L-Alanine. L-Alanine + NAD+ + H2O <=> Pyruvate + Ammonia + NADH + H+ (R00396, EC 1.4.1.1). Catalysed by alanine dehydrogenase: ald (IRI77_26410).
- L-Alanine => Pyruvate. L-Alanine + Glyoxylate <=> Pyruvate + Glycine (R00369, EC 2.6.1.44). Catalysed by alanine-glyoxylate transaminase / serine-glyoxylate transaminase / serine-pyruvate transaminase: IRI77_34015.
- 2-Oxosuccinamate => Oxaloacetate. 2-Oxosuccinamate + H2O <=> Oxaloacetate + Ammonia (R00348, EC 3.5.1.3). Catalysed by omega-amidase: IRI77_23060.
- L-Aspartate <=> Oxaloacetate. L-Aspartate + 2-Oxoglutarate <=> Oxaloacetate + L-Glutamate (R00355, EC 2.6.1.1). Catalysed by aspartate aminotransferase: IRI77_12760, IRI77_13205; aspartate aminotransferase: IRI77_11970.
- L-Aspartate => Oxaloacetate. L-Aspartate + H2O + Oxygen <=> Oxaloacetate + Ammonia + Hydrogen peroxide (R00357, EC 1.4.3.16). Catalysed by L-aspartate oxidase: IRI77_23595.
- L-Asparagine => L-Aspartate. L-Asparagine + H2O <=> L-Aspartate + Ammonia (R00485, EC 3.5.1.1). Catalysed by L-asparaginase: IRI77_24920, IRI77_28460.
- L-Aspartate <=> L-Asparagine. ATP + L-Aspartate + L-Glutamine + H2O <=> AMP + Diphosphate + L-Asparagine + L-Glutamate (R00578, EC 6.3.5.4). Catalysed by asparagine synthase (glutamine-hydrolysing): asnB (IRI77_37160).
- L-Aspartate => N6-(1,2-Dicarboxyethyl)-AMP. GTP + IMP + L-Aspartate <=> GDP + Orthophosphate + N6-(1,2-Dicarboxyethyl)-AMP (R01135, EC 6.3.4.4). Catalysed by adenylosuccinate synthase: IRI77_18080.
- N6-(1,2-Dicarboxyethyl)-AMP => Fumarate. N6-(1,2-Dicarboxyethyl)-AMP <=> Fumarate + AMP (R01083, EC 4.3.2.2). Catalysed by adenylosuccinate lyase: IRI77_17380.
- L-Aspartate => N-Carbamoyl-L-aspartate. Carbamoyl phosphate + L-Aspartate <=> Orthophosphate + N-Carbamoyl-L-aspartate (R01397, EC 2.1.3.2). Catalysed by aspartate carbamoyltransferase catalytic subunit: IRI77_18105.
- L-Aspartate => N-(L-Arginino)succinate. ATP + L-Citrulline + L-Aspartate <=> AMP + Diphosphate + N-(L-Arginino)succinate (R01954, EC 6.3.4.5). Catalysed by argininosuccinate synthase: argG (IRI77_03375).
